EIF5A hypusination in Chlorella sorokiniana

Class: Protein modification. Proteins placed by automatic annotation (unreviewed entries).

Member: deoxyhypusine monooxygenase (EC 1.14.99.29). Genes: C2E21_1920 (A0A2P6TZU2)
  [eIF5A protein]-deoxyhypusine + AH2 + O2 = [eIF5A protein]-hypusine + A + H2O [RHEA:14101]
